EMBL GEMs Sphaerochaeta pleomorpha str Grapes, a genome-scale metabolic model of Sphaerochaeta pleomorpha str Grapes: subsystems with one or two reactions
The model file names no subsystems; reactions are grouped by the subsystem or pathway that their identifiers have in BiGG, VMH, KEGG or MetaCyc, so a group may be only a fragment of its pathway.

- CoA + 3-Oxoadipyl-CoA => Acetyl-CoA + Succinyl-CoA in the cytosol. 3-oxoadipyl-CoA thiolase (EC 2.3.1.174), no gene assigned.
Subsystem: Benzoate degradation

- (S)-2-Acetolactate + H+ => CO2 + R Acetoin in the cytosol. Acetolactate decarboxylase (EC 4.1.1.5), encoded by WP_014270197.1.
Subsystem: Carbohydrate Metabolism

- FMN + H2O => Phosphate + Riboflavin in the cytosol. ACP1 FMN (EC 3.1.3.2), encoded by WP_014270810.1.
Subsystem: Riboflavin metabolism

- ATP + CoA + Propionate (n-C3:0) => AMP + Propanoyl-CoA + Diphosphate in the cytosol. Acetyl-CoA synthase (propionate) (EC 6.2.1.17), no gene assigned.
Subsystem: Propanoate metabolism

- AMP + Inorganic triphosphate <=> ADP + Diphosphate in the cytosol. Adenylate kinase (Inorganic triphosphate) (EC 2.7.4.3), encoded by WP_014269022.1.
- ATP + Ammonium + UTP => ADP + CTP + 2 H+ + Phosphate in the cytosol. CTP synthase  NH3 (EC 6.3.4.2), encoded by WP_014270454.1.
Subsystem: Nucleotide Metabolism

- DAMP + DATP <=> 2 DADP in the cytosol. Adenylate kinase (d form), encoded by WP_014269022.1.
Subsystem: Nucleotides

- 5-amino-1-(5-phospho-D-ribosyl)imidazole + CO2 <=> 5-amino-1-(5-phospho-D-ribosyl)imidazole-4-carboxylate + H+ in the cytosol. Phosphoribosylaminoimidazole carboxylase (EC 4.1.1.21), encoded by WP_014271257.1 or (WP_014270307.1 and WP_014271257.1).
Subsystem: IMP Biosynthesis

- H+ + NADH + Propanal <=> NAD+ + 1-Propanol in the cytosol. Alcohol dehydrogenase Propanal (EC 1.1.1.202), encoded by WP_014271125.1.
Subsystem: 1 2 Propanediol Catabolism

- H2O + NAD+ + Indole 3 acetaldehyde => 2 H+ + NADH + Indole 3 acetate in the cytosol. Aldehyde dehydrogenase (indole-3-acetaldehyde, NAD) (EC 1.2.1.3), encoded by WP_014269308.1.
- 2-Oxoglutarate + L-Tryptophan <=> L-Glutamate + Indolepyruvate in the cytosol. Tryptophan transaminase (EC 2.6.1.27), encoded by WP_014271703.1.
Subsystem: Tryptophan metabolism

- Chorismate + Ammonium => Anthranilate + H+ + H2O + Pyruvate in the cytosol. Anthranilate synthase 2 (EC 4.1.3.27), encoded by WP_014269560.1 and WP_014269561.1.
Subsystem: Phenylalanine, tyrosine and tryptophan biosynthesis

- ATP [cytosol] + H2O [cytosol] + L-Arginine [extracellular space] => ADP [cytosol] + L-Arginine [cytosol] + H+ [cytosol] + Phosphate [cytosol]. L-arginine transport via ABC system (EC 3.6.3.21), encoded by WP_014269375.1 and WP_014269376.1 and WP_014269995.1.
- ATP [cytosol] + H2O [cytosol] + L-Threonine [extracellular space] => ADP [cytosol] + H+ [cytosol] + Phosphate [cytosol] + L-Threonine [cytosol]. L-threonine transport via ABC system, encoded by WP_014270031.1 and WP_014270032.1 and WP_014270033.1 and WP_014270034.1 and WP_014270370.1.
Subsystem: ATP-driven transport

- Betaine aldehyde + H2O + NADP+ => Glycine betaine + 2 H+ + NADPH in the cytosol. Betaine-aldehyde dehydrogenase (EC 1.2.1.8), no gene assigned.
- H2O + Choline sulfate => Choline + H+ + Sulfate in the cytosol. CHOLINE-SULFATASE-RXN (EC 3.1.6.6), encoded by WP_081468743.1.
Subsystem: Alternate Carbon and Nitrogen source, Amines and Polyamines Metabolism

- NAD+ + R R 2 3 Butanediol <=> H+ + NADH + R Acetoin in the cytosol. R R  butanediol dehydrogenase (EC 1.1.1.4), encoded by WP_014270101.1.
- CO2 + H2O <=> H+ + Bicarbonate in the cytosol. HCO3 equilibration reaction (EC 4.2.1.1), spontaneous (no gene).
Subsystem: Butanoate metabolism

- Choline + NAD+ => Betaine aldehyde + H+ + NADH in the cytosol. Choline dehydrogenase (EC 1.1.1.1), encoded by WP_014269700.1 or WP_014270213.1.
Subsystem: Other Amino Acid Metabolism

- Choline + FAD => Betaine aldehyde + FADH2 in the cytosol. Choline dehydrogenase  FAD dependent (EC 1.1.99.1), encoded by WP_014269417.1.
Subsystem: Other function

- CoA + 2 H2O + 1,2-Dihydroxy-1,2-dihydrophenylacetyl-CoA => (3S)-3-Hydroxyadipyl-CoA + Acetyl-CoA + H+ + H2 in the cytosol. 1,2-Dihydroxy-1,2-dihydrophenylacetyl-CoA Hydratase/Isomerase/Ketothiolase complex, no gene assigned.
Subsystem: Phenylacetyl-CoA pathway

- ATP + CoA + Hexadecanoate (n-C16:0) => AMP + Palmitoyl-CoA (n-C16:0CoA) + Diphosphate in the cytosol. Fatty acid  CoA ligase  hexadecanoate (EC 6.2.1.3), encoded by WP_014271842.1.
Subsystem: Fatty acid activation

- O2 + Taurine + Flavin mononucleotide reduced => FMN + H+ + H2O + Sulfite + Aminoacetaldehyde in the cytosol. FMN dependent monooxygenase  taurine, no gene assigned.
Subsystem: Phosphate and sulfur

- D-Galactarate [extracellular space] + H+ [extracellular space] <=> D-Galactarate [cytosol] + H+ [cytosol]. D-galactarte transport via proton symport, reversible, no gene assigned.
- D-Glucarate [extracellular space] + H+ [extracellular space] <=> D-Glucarate [cytosol] + H+ [cytosol]. D-glucarate transport via proton symport, reversible, no gene assigned.
Subsystem: Putative Transporters

- Glycine + H+ + Lipoylprotein => CO2 + S Aminomethyldihydrolipoylprotein in the cytosol. Glycine-cleavage complex (EC 1.4.4.2), encoded by WP_014271327.1 and WP_014271328.1.
Subsystem: Glycine, serine and threonine metabolism

- 5,6,7,8-Tetrahydrofolate + S Aminomethyldihydrolipoylprotein => 5,10-Methylenetetrahydrofolate + Ammonium + Dihydrolipolprotein in the cytosol. Glycine cleavage complex (EC 2.1.2.10), encoded by WP_014271529.1.
Subsystem: One carbon pool by folate

- 3 H2O + Beta-1,3/1,4-glucan (Barley, n=4, Glc beta1->3,4 Glc) => 4 D-Glucose in the cytosol. Glucan hydrolysis by beta-1,4- and beta-1,3 glucosidase, encoded by WP_014268945.1 or WP_014269888.1.
- 5 H2O + Beta-1,3/1,4-glucan (Barley, n=6, Glc beta1->3,4 Glc) => 6 D-Glucose in the cytosol. Glucan hydrolysis by beta-1,4- and beta-1,3 glucosidase, encoded by WP_014268945.1 or WP_014269888.1.
Subsystem: Glucan Metabolism

- Glycolate + O2 => Glyoxylate + Hydrogen peroxide in the cytosol. Glycolate oxidase (EC 1.1.3.15), encoded by WP_014268808.1.
- Glyoxylate + H2O + O2 => H+ + Hydrogen peroxide + Oxalate in the cytosol. Glyoxylate dehydrogenase (EC 1.2.3.5), no gene assigned.
Subsystem: Glyoxylate and dicarboxylate metabolism

- ATP + (R)-Glycerate => 3-Phospho-D-glycerate + ADP + H+ in the cytosol. Glycerate kinase (EC 2.7.1.31), encoded by WP_014271227.1 or WP_014271682.1.
Subsystem: Glyoxylate Metabolism

- Guanosine + H2O => Guanine + D-Ribose in the cytosol. Gnnuc (EC 3.2.2.8), encoded by WP_014270536.1.
Subsystem: Purine metabolism

- 2 Reduced glutathione + Hydrogen peroxide => Oxidized glutathione + 2 H2O in the cytosol. Glutathione peridoxase (EC 1.11.1.9), encoded by WP_014269514.1.
Subsystem: Glutathione metabolism

- 2 H+ + NADH + Hydroxylamine => H2O + NAD+ + Ammonium in the cytosol. Hydroxylamine reductase (EC 1.7.99.1), encoded by WP_014269851.1.
Subsystem: Nitrite metabolism

- Potassium [cytosol] + H+ [extracellular space] => H+ [cytosol] + Potassium [extracellular space]. Potassium transport out via proton antiport, encoded by WP_014269974.1.
Subsystem: Channel-type facilitator

- H2O + Laminaribiose => 2 D-Glucose in the cytosol. Laminaribiase, encoded by WP_014268945.1 or WP_014269888.1.
Subsystem: Laminarine Metabolism

- 2-C-methyl-D-erythritol 2,4-cyclodiphosphate + H+ + Ferredoxin (reduced form 4:2) => 1-hydroxy-2-methyl-2-(E)-butenyl 4-diphosphate + H2O + Ferredoxin (oxidized form 4:2) in the cytosol. 2C-methyl-D-erythritol 2,4 cyclodiphosphate dehydratase, encoded by WP_014269058.1.
Subsystem: Vitamins and Cofactor Biosynthesis

- NAD+ + D-Mannitol => D-Fructose + H+ + NADH in the cytosol. Mannitol dehydrogenase (fructose) (EC 1.1.1.67), encoded by WP_014270978.1.
- NAD+ + D-Mannitol <=> H+ + D-Mannose + NADH in the cytosol. Mannitol dehydrogenase (EC 1.1.1.255), encoded by WP_014270978.1.
Subsystem: Mannitol Metabolism

- H+ + Nicotinate + 5-Phospho-alpha-D-ribose 1-diphosphate => Nicotinate D-ribonucleotide + Diphosphate in the cytosol. NAPRTase (EC 2.4.2.11), encoded by WP_014271780.1.
Subsystem: Nicotinate and nicotinamide metabolism

- ATP + H2O => ADP + H+ + Phosphate in the cytosol. Nucleoside-triphosphatase (ATP) (EC 3.6.4.9), encoded by WP_014269041.1 or WP_014269874.1 or WP_014270787.1.
- ATP + H2O => ADP + H+ + Phosphate in the cytosol. ATP maintenance requirement (EC 3.6.1.15, 3.6.1.3, 3.6.1.5), spontaneous (no gene).
Subsystem: Biomass and maintenance functions

- 5 H+ + Nitrite + 2 Ferredoxin (reduced form 4:2) => H2O + 2 Ferredoxin (oxidized form 4:2) + Hydroxylamine in the cytosol. Nitrite Reductase (hydroxylamine forming), no gene assigned.
Subsystem: Nitrate Reduction Pathway

- H+ + Oxalate => CO2 + Formate in the cytosol. Oxalate decarboxylase (EC 4.1.1.2), encoded by WP_014271266.1.
Subsystem: Photorespiration/Glyoxylate Degredation

- ATP + Bicarbonate + Pyruvate => ADP + H+ + Oxaloacetate + Phosphate in the cytosol. Pyruvate carboxylase (EC 6.4.1.1), encoded by WP_014270054.1 and WP_014270145.1.
- NAD+ + Dihydrolipoamide => H+ + NADH + Lipoamide in the cytosol. Pyruvate dehydrogenase (dihydrolipoamide dehydrogenase) reversible (EC 1.8.1.4), encoded by WP_014271190.1.
Subsystem: TCA cycle

- H+ + Pyruvate + Lipoamide => CO2 + S-Acetyldihydrolipoamide in the cytosol. Pyruvate dehydrogenase (lipoamide) (EC 1.2.4.1), encoded by WP_014269988.1.
- CoA + S-Acetyldihydrolipoamide <=> Acetyl-CoA + Dihydrolipoamide in the cytosol. Pyruvate dehydrogenase (dihydrolipoamide) reversible (EC 2.3.1.12), no gene assigned.
Subsystem: Gluconeogenesis

- H2 + O2 + Phenylacetyl-CoA => 1,2-Dihydroxy-1,2-dihydrophenylacetyl-CoA in the cytosol. Phenylacetyl-CoA oxygenase/reductase, no gene assigned.
Subsystem: Phenylalanine metabolism

- D-4'-Phosphopantothenate + ATP + L-Cysteine => N-((R)-4-Phosphopantothenoyl)-L-cysteine + AMP + H+ + Diphosphate in the cytosol. 4'-Phosphopantothenate:L-cysteine ligase (EC 6.3.2.5), no gene assigned.
Subsystem: CoA Biosynthesis

- Hydrogen peroxide + Methanol => Formaldehyde + 2 H2O in the cytosol. Peroxidase (multiple substrates) (EC 1.11.1.7), no gene assigned.
Subsystem: Redox Metabolism

- ATP + D-Ribulose => ADP + H+ + D-Ribulose 5-phosphate in the cytosol. RBK Dr (EC 2.7.1.16, 2.7.1.47), no gene assigned.
Subsystem: Pentose and glucuronate interconversions

- Phosphoenolpyruvate [cytosol] + D-Sorbitol [extracellular space] => Pyruvate [cytosol] + D-Sorbitol 6-phosphate [cytosol]. D-sorbitol transport via PEP:Pyr PTS, no gene assigned.
Subsystem: PEP-dependent transporter

- H+ [extracellular space] + D-Sorbitol [extracellular space] => H+ [cytosol] + D-Sorbitol [cytosol]. D sorbitol transport in via proton symport, encoded by WP_014270936.1.
Subsystem: Secondary transporters

- Isochorismate + Succinic semialdehyde => 2-Succinyl-6-hydroxy-2,4-cyclohexadiene-1-carboxylate + Pyruvate in the cytosol. SHCHCS, no gene assigned.
Subsystem: Cofactor Metabolism

- H+ + NADPH + Succinyl-CoA <=> CoA + NADP+ + Succinic semialdehyde in the cytosol. Succinyl-coA reductase (NADPH) (EC 1.2.1.76), no gene assigned.
Subsystem: Oxidoreduction of electron transfer metabolites

- ATP [cytosol] + H2O [cytosol] + Succinate [extracellular space] => ADP [cytosol] + H+ [cytosol] + Phosphate [cytosol] + Succinate [cytosol]. Succinate transport via ABC system, encoded by WP_014269249.1.
Subsystem: SUCC transport

- 3 Menaquinol 8 [cytosol] + 2 H+ [periplasm] + Sulfite [periplasm] => 3 Menaquinone 8 [cytosol] + 3 H2O [periplasm] + Hydrogen sulfide [periplasm]. Sulfite reductase (menaquinol) periplasmic, no gene assigned.
- 2 Reduced glutathione + Thiosulfate <=> Oxidized glutathione + Hydrogen sulfide + Sulfite in the cytosol. Thiosulfate Reductase (EC 2.8.1.3), no gene assigned.
Subsystem: Sulfur metabolism

- 8 H+ + Sulfite + 6 Reduced ferredoxin => 3 H2O + Hydrogen sulfide + 6 Oxidized ferredoxin in the cytosol. Ferredoxin-sulfite reductase (EC 1.8.7.1), no gene assigned.
Subsystem: Sulfur Cysteine and methionine metabolism

- H2O + UDP-N-acetyl-D-glucosamine => N-Acetyl-D-mannosamine + H+ + UDP in the cytosol. UDP-N-acetyl-D-glucosamine 2-epimerase (Hydrolysis) (EC 5.1.3.7), encoded by WP_041384529.1.
Subsystem: Aminosugar metabolism